# Carbon fixation pathways in prokaryotes - Actinacidiphila glaucinigra
KEGG pathway agla00720
Organism: Actinacidiphila glaucinigra (Prokaryotes > Bacteria > Actinomycetota > Actinacidiphila)
Derived from the reference map by orthology, which does not show that the pathway is active here.
Class: Metabolism > Energy metabolism

Phosphate acetyltransferase-acetate kinase pathway, acetyl-CoA => acetate (module M00579, complete in this genome):
1. Acetyl-CoA <=> Acetyl phosphate. Acetyl-CoA + Orthophosphate <=> CoA + Acetyl phosphate (R00230, EC 2.3.1.8). Catalysed by phosphate acetyltransferase: pta (OIE69_14475).
2. Acetyl phosphate <=> Acetate. ATP + Acetate <=> ADP + Acetyl phosphate (R00315, EC 2.7.2.1). Catalysed by acetate kinase: OIE69_14480.

Reductive citrate cycle (Arnon-Buchanan cycle) (module M00173, partly present):
1. Acetyl-CoA => Pyruvate. 2 Reduced ferredoxin + Acetyl-CoA + CO2 + 2 H+ <=> 2 Oxidized ferredoxin + Pyruvate + CoA (R01196, EC 1.2.7.11). Catalysed by 2-oxoglutarate/2-oxoacid ferredoxin oxidoreductase subunit alpha: OIE69_18040; 2-oxoglutarate/2-oxoacid ferredoxin oxidoreductase subunit beta: OIE69_18045.
2. Pyruvate => Phosphoenolpyruvate. ATP + Pyruvate + Orthophosphate <=> AMP + Phosphoenolpyruvate + Diphosphate (R00206, EC 2.7.9.1). Catalysed by pyruvate, orthophosphate dikinase: ppdK (OIE69_26630).
3. Phosphoenolpyruvate => Oxaloacetate. Orthophosphate + Oxaloacetate <=> H2O + Phosphoenolpyruvate + CO2 (R00345, EC 4.1.1.31). Catalysed by phosphoenolpyruvate carboxylase: ppc (OIE69_23850).
4. Oxaloacetate => (S)-Malate. (S)-Malate + NAD+ <=> Oxaloacetate + NADH + H+ (R00342, EC 1.1.1.37). Catalysed by malate dehydrogenase: OIE69_17175.
5. (S)-Malate <=> Fumarate. (S)-Malate <=> Fumarate + H2O (R01082, EC 4.2.1.2). Catalysed by fumarate hydratase, class I: OIE69_16310; fumarate hydratase, class II: OIE69_16315.
6. Fumarate <=> Succinate. Quinone + Succinate <=> Hydroquinone + Fumarate (R02164, EC 1.3.5.1). Catalysed by succinate dehydrogenase flavoprotein subunit: OIE69_16165, sdhA (OIE69_17015), OIE69_29345, OIE69_36780; succinate dehydrogenase iron-sulfur subunit: OIE69_16170, OIE69_17020, OIE69_29340; succinate dehydrogenase cytochrome b subunit: sdhC (OIE69_17005), OIE69_29350; succinate dehydrogenase membrane anchor subunit: OIE69_17010.
7. Succinate => Succinyl-CoA. ATP + Succinate + CoA <=> ADP + Orthophosphate + Succinyl-CoA (R00405, EC 6.2.1.5). Catalysed by succinyl-CoA synthetase alpha subunit: sucD (OIE69_10195), sucD (OIE69_17250); succinyl-CoA synthetase beta subunit: sucC (OIE69_10200), sucC (OIE69_17255).
8. Succinyl-CoA => 2-Oxoglutarate. 2 Reduced ferredoxin + Succinyl-CoA + CO2 + 2 H+ <=> 2 Oxidized ferredoxin + 2-Oxoglutarate + CoA (R01197, EC 1.2.7.11, 1.2.7.3). Catalysed by 2-oxoglutarate/2-oxoacid ferredoxin oxidoreductase subunit alpha: OIE69_18040; 2-oxoglutarate/2-oxoacid ferredoxin oxidoreductase subunit beta: OIE69_18045.
9. 2-Oxoglutarate => Isocitrate. Isocitrate + NADP+ <=> 2-Oxoglutarate + CO2 + NADPH + H+ (R00267, EC 1.1.1.42). Catalysed by isocitrate dehydrogenase: OIE69_17200, OIE69_32755.
10. Isocitrate => cis-Aconitate. Isocitrate <=> cis-Aconitate + H2O (R01900, EC 4.2.1.3). Catalysed by aconitate hydratase A / 2-methylisocitrate dehydratase: acnA (OIE69_12050).
11. cis-Aconitate => Citrate. Citrate <=> cis-Aconitate + H2O (R01325, EC 4.2.1.3). Catalysed by aconitate hydratase A / 2-methylisocitrate dehydratase: acnA.
12. Citrate => (3S)-Citryl-CoA. Reaction R01322. No gene is listed for this step.
13. (3S)-Citryl-CoA => Oxaloacetate + Acetyl-CoA. Reaction R00354. No gene is listed for this step.

Further reactions:
* Acetyl-CoA => Malonyl-CoA. ATP + Acetyl-CoA + HCO3- <=> ADP + Orthophosphate + Malonyl-CoA (R00742, EC 6.4.1.2). Catalysed by acetyl-CoA carboxylase, biotin carboxylase subunit: OIE69_14270; acetyl-CoA carboxylase biotin carboxyl carrier protein: OIE69_14275.
* (S)-Methylmalonyl-CoA => (R)-Methylmalonyl-CoA. (R)-Methylmalonyl-CoA <=> (S)-Methylmalonyl-CoA (R02765, EC 5.1.99.1). Catalysed by methylmalonyl-CoA/ethylmalonyl-CoA epimerase: mce (OIE69_14595).
* (R)-Methylmalonyl-CoA <=> Succinyl-CoA (R00833, EC 5.4.99.2). Catalysed by methylmalonyl-CoA mutase: mutA (OIE69_32865), scpA (OIE69_32870); methylmalonyl-CoA mutase, N-terminal domain: OIE69_16965.
* L-Malyl-CoA <=> Acetyl-CoA + Glyoxylate (R00473, EC 4.1.3.24). Catalysed by malyl-CoA/(S)-citramalyl-CoA lyase: OIE69_13955.
* Propanoyl-CoA => L-erythro-3-Methylmalyl-CoA. Propanoyl-CoA + Glyoxylate <=> L-erythro-3-Methylmalyl-CoA (R00934, EC 4.1.3.24). Catalysed by malyl-CoA/(S)-citramalyl-CoA lyase: OIE69_13955.
* (3S)-Citramalyl-CoA <=> Acetyl-CoA + Pyruvate (R00237, EC 4.1.3.25). Catalysed by malyl-CoA/(S)-citramalyl-CoA lyase: OIE69_13955.
* Acetoacetyl-CoA => Acetyl-CoA. 2 Acetyl-CoA <=> CoA + Acetoacetyl-CoA (R00238, EC 2.3.1.9). Catalysed by acetyl-CoA C-acetyltransferase: OIE69_06845, OIE69_14590, OIE69_24115, OIE69_33095, OIE69_40260.
* 10-Formyltetrahydrofolate => 5,10-Methenyltetrahydrofolate. 5,10-Methenyltetrahydrofolate + H2O <=> 10-Formyltetrahydrofolate + H+ (R01655, EC 3.5.4.9). Catalysed by methylenetetrahydrofolate dehydrogenase (NADP+) / methenyltetrahydrofolate cyclohydrolase: OIE69_17210.
* 5,10-Methenyltetrahydrofolate => 5,10-Methylenetetrahydrofolate. 5,10-Methylenetetrahydrofolate + NADP+ <=> 5,10-Methenyltetrahydrofolate + NADPH (R01220, EC 1.5.1.5). Catalysed by methylenetetrahydrofolate dehydrogenase (NADP+) / methenyltetrahydrofolate cyclohydrolase: OIE69_17210.
* 5,10-Methylenetetrahydrofolate => 5-Methyltetrahydrofolate. 5-Methyltetrahydrofolate + NAD+ <=> 5,10-Methylenetetrahydrofolate + NADH + H+ (R07168, EC 1.5.1.54). Catalysed by methylenetetrahydrofolate reductase (NADH): metF (OIE69_28800).
* Acetate => Acetyl-CoA. ATP + Acetate + CoA <=> AMP + Diphosphate + Acetyl-CoA (R00235, EC 6.2.1.1). Catalysed by acetyl-CoA synthetase: OIE69_11325, acs (OIE69_19620), acsA (OIE69_42205).

Modules complete in this genome:
* Phosphate acetyltransferase-acetate kinase pathway, acetyl-CoA => acetate (M00579)
